Prephenate biosynthesis in Paraburkholderia monticola

Class: Metabolic intermediate biosynthesis. Proteins placed by automatic annotation (unreviewed entries).

Sub-pathway: prephenate from chorismate
Step 1 of 1: chorismate mutase (EC 5.4.99.5). Genes: CI15_14305 (A0A149PS29)
  chorismate = prephenate [RHEA:13897]
Step 1 of 1: chorismate mutase (EC 5.4.99.5); prephenate dehydratase (EC 4.2.1.51). Genes: CI15_14580 (A0A149PS80)
  chorismate = prephenate [RHEA:13897]
  prephenate + H(+) = 3-phenylpyruvate + CO2 + H2O [RHEA:21648]

Not placed at a step:
Other members. Genes: CI15_26510 (A0A149PG73)
